Organism: Thalassospira alkalitolerans. Proteins placed by automatic annotation (unreviewed entries).

Other members. Genes: acpP (TALK_18495, A0A1Y2L745)

Pathway: KDO(2)-lipid A biosynthesis (glycolipid biosynthesis) in Thalassospira alkalitolerans.
